Organism: Trematosphaeria pertusa. Proteins placed by automatic annotation (unreviewed entries).

Sub-pathway: succinate from succinyl-CoA (ligase route)
Step 1 of 1: succinate--CoA ligase (ADP-forming) (EC 6.2.1.5). Genes: BU26DRAFT_435791 (A0A6A6I1D5), BU26DRAFT_451373 (A0A6A6IUN3)
  succinate + ATP + CoA = succinyl-CoA + ADP + phosphate [RHEA:17661]

Sub-pathway: fumarate from succinate (eukaryal route)
Step 1 of 1: succinate dehydrogenase (EC 1.3.5.1). Genes: BU26DRAFT_555375 (A0A6A6HXS2), BU26DRAFT_515421 (A0A6A6ISG3), BU26DRAFT_473243 (A0A6A6J1T9)
  a quinone + succinate = fumarate + a quinol [RHEA:40523]

Pathway: tricarboxylic acid cycle (carbohydrate metabolism) in Trematosphaeria pertusa.
